# Pyrimidine metabolism - Rhizobium rhododendri
KEGG pathway rrho00240
Organism: Rhizobium rhododendri (Prokaryotes > Bacteria > Alphaproteobacteria > Rhizobium)
The steps and any description are KEGG's general ones. This genome's genes are matched to them by orthology.
Class: Metabolism > Nucleotide metabolism

Pyrimidine degradation, uracil => beta-alanine, thymine => 3-aminoisobutanoate (module M00046, complete in this genome)
1. Uracil <=> 5,6-Dihydrouracil. 5,6-Dihydrouracil + NAD+ <=> Uracil + NADH + H+ (R00977, EC 1.3.1.1). Catalysed by dihydropyrimidine dehydrogenase (NAD+) subunit PreT: PR018_10665; dihydropyrimidine dehydrogenase (NAD+) subunit PreA: preA (PR018_10670).
2. 5,6-Dihydrouracil <=> 3-Ureidopropionate. 5,6-Dihydrouracil + H2O <=> 3-Ureidopropionate (R02269, EC 3.5.2.2). Catalysed by dihydropyrimidinase: hydA (PR018_10700), hydA (PR018_18215), hydA (PR018_20870).
3. 3-Ureidopropionate => beta-Alanine. 3-Ureidopropionate + H2O <=> beta-Alanine + CO2 + Ammonia (R00905, EC 3.5.1.6). Catalysed by beta-ureidopropionase / N-carbamoyl-L-amino-acid hydrolase: PR018_10690.
4. New starting compound: Thymine <=> (R)-5,6-Dihydrothymine. (R)-5,6-Dihydrothymine + NAD+ <=> Thymine + NADH + H+ (R11026, EC 1.3.1.1). Catalysed by dihydropyrimidine dehydrogenase (NAD+) subunit PreT: PR018_10665; dihydropyrimidine dehydrogenase (NAD+) subunit PreA: preA.
5. (R)-5,6-Dihydrothymine <=> (R)-3-Ureidoisobutyrate. (R)-5,6-Dihydrothymine + H2O <=> (R)-3-Ureidoisobutyrate (R03055, EC 3.5.2.2). Catalysed by dihydropyrimidinase: hydA.
6. (R)-3-Ureidoisobutyrate => (R)-3-Amino-2-methylpropanoate. (R)-3-Ureidoisobutyrate + H2O <=> (R)-3-Amino-2-methylpropanoate + CO2 + Ammonia (R04666, EC 3.5.1.6). Catalysed by beta-ureidopropionase / N-carbamoyl-L-amino-acid hydrolase: PR018_10690.

Pyrimidine ribonucleotide biosynthesis, UMP => UDP/UTP,CDP/CTP (module M00052, complete in this genome)
1. UMP <=> UDP. ATP + UMP <=> ADP + UDP (R00158, EC 2.7.4.22). Catalysed by uridylate kinase: pyrH (PR018_06050).
2. UDP <=> UTP. ATP + UDP <=> ADP + UTP (R00156, EC 2.7.4.6). Catalysed by nucleoside-diphosphate kinase: ndk (PR018_04175).
3. UTP => CTP. ATP + UTP + Ammonia <=> ADP + Orthophosphate + CTP (R00571, EC 6.3.4.2). Catalysed by CTP synthase: PR018_06550. Alternatively: ATP + UTP + L-Glutamine + H2O <=> ADP + Orthophosphate + CTP + L-Glutamate (R00573, EC 6.3.4.2). Catalysed by CTP synthase: PR018_06550.
4. CTP <=> CDP. ATP + CDP <=> ADP + CTP (R00570, EC 2.7.4.6). Catalysed by nucleoside-diphosphate kinase: ndk.

De novo pyrimidine biosynthesis, glutamine (+ PRPP) => UMP (module M00051, partly present)
1. L-Glutamine => Carbamoyl phosphate. 2 ATP + L-Glutamine + HCO3- + H2O <=> 2 ADP + Orthophosphate + L-Glutamate + Carbamoyl phosphate (R00575, EC 6.3.5.5). Catalysed by carbamoyl-phosphate synthase large subunit: carB (PR018_09700); carbamoyl-phosphate synthase small subunit: carA (PR018_09635).
2. Carbamoyl phosphate => N-Carbamoyl-L-aspartate. Carbamoyl phosphate + L-Aspartate <=> Orthophosphate + N-Carbamoyl-L-aspartate (R01397, EC 2.1.3.2). Catalysed by aspartate carbamoyltransferase catalytic subunit: PR018_04990.
3. N-Carbamoyl-L-aspartate <=> (S)-Dihydroorotate. (S)-Dihydroorotate + H2O <=> N-Carbamoyl-L-aspartate (R01993, EC 3.5.2.3). Catalysed by dihydroorotase: pyrC (PR018_00490), PR018_04985.
4. (S)-Dihydroorotate <=> Orotate. (S)-Dihydroorotate + Quinone <=> Orotate + Hydroquinone (R01868, EC 1.3.5.2). Catalysed by dihydroorotate dehydrogenase: PR018_00705.
5. Orotate + 5-Phospho-alpha-D-ribose 1-diphosphate <=> Orotidine 5'-phosphate. Orotidine 5'-phosphate + Diphosphate <=> Orotate + 5-Phospho-alpha-D-ribose 1-diphosphate (R01870, EC 2.4.2.10). Catalysed by orotate phosphoribosyltransferase: PR018_00475.
6. Orotidine 5'-phosphate => UMP. Orotidine 5'-phosphate <=> UMP + CO2 (R00965, EC 4.1.1.23). Catalysed by orotidine-5'-phosphate decarboxylase: pyrF (PR018_17300).

Pyrimidine deoxyribonucleotide biosynthesis, UDP => dTTP (module M00938, partly present)
1. UDP => dUDP. dUDP + Thioredoxin disulfide + H2O <=> Thioredoxin + UDP (R02018, EC 1.17.4.1). Catalysed by ribonucleoside-diphosphate reductase alpha chain: PR018_05735.
2. dUDP <=> dUTP. ATP + dUDP <=> ADP + dUTP (R02331, EC 2.7.4.6). Catalysed by nucleoside-diphosphate kinase: ndk.
3. dUTP => dUMP. dUTP + H2O <=> dUMP + Diphosphate (R02100, EC 3.6.1.23). Catalysed by dUTP diphosphatase: dut (PR018_17355).
4. dUMP => dTMP. dUMP + 5,10-Methylenetetrahydrofolate <=> Dihydrofolate + dTMP (R02101, EC 2.1.1.45). Catalysed by thymidylate synthase: PR018_08820.
5. dTMP => dTDP. ATP + dTMP <=> ADP + dTDP (R02094, EC 2.7.4.9). Catalysed by dTMP kinase: tmk (PR018_06905).
6. dTDP <=> dTTP. ATP + dTDP <=> ADP + dTTP (R02093, EC 2.7.4.6). Catalysed by nucleoside-diphosphate kinase: ndk.

Deoxyribonucleotide biosynthesis, ADP/GDP/CDP/UDP => dATP/dGTP/dCTP/dUTP (module M00053, partly present)
1. ADP => dADP. dADP + Thioredoxin disulfide + H2O <=> Thioredoxin + ADP (R02017, EC 1.17.4.1). Catalysed by ribonucleoside-diphosphate reductase alpha chain: PR018_05735.
2. dADP => dATP. ATP + dADP <=> ADP + dATP (R01137, EC 2.7.4.6). Catalysed by nucleoside-diphosphate kinase: ndk.
3. New starting compound: GDP => dGDP. dGDP + Thioredoxin disulfide + H2O <=> GDP + Thioredoxin (R02019, EC 1.17.4.1). Catalysed by ribonucleoside-diphosphate reductase alpha chain: PR018_05735.
4. dGDP => dGTP. ATP + dGDP <=> ADP + dGTP (R01857, EC 2.7.4.6). Catalysed by nucleoside-diphosphate kinase: ndk.
5. New starting compound: CDP => dCDP. dCDP + Thioredoxin disulfide + H2O <=> Thioredoxin + CDP (R02024, EC 1.17.4.1). Catalysed by ribonucleoside-diphosphate reductase alpha chain: PR018_05735.
6. dCDP <=> dCTP. ATP + dCDP <=> ADP + dCTP (R02326, EC 2.7.4.6). Catalysed by nucleoside-diphosphate kinase: ndk.
7. New starting compound: UDP => dUDP. Reaction R02018 (PR018_05735), as in step 1 of module M00938.
8. dUDP <=> dUTP. Reaction R02331 (ndk), as in step 2 of module M00938.

Further reactions
  Uracil => (Z)-3-Ureidoacrylate peracid. Uracil + Reduced FMN + Oxygen <=> (Z)-3-Ureidoacrylate peracid + FMN (R09936, EC 1.14.99.46). Catalysed by pyrimidine oxygenase: rutA (PR018_18905); flavin reductase: rutF (PR018_11060), PR018_18865.
  (Z)-3-Ureidoacrylate peracid => (Z)-3-Peroxyaminoacrylate. (Z)-3-Ureidoacrylate peracid + H2O <=> (Z)-3-Peroxyaminoacrylate + Carbamate (R09947, EC 3.5.1.110). Catalysed by ureidoacrylate peracid hydrolase: PR018_20555, PR018_20975.
  Uracil => UMP. UMP + Diphosphate <=> Uracil + 5-Phospho-alpha-D-ribose 1-diphosphate (R00966, EC 2.4.2.9). Catalysed by uracil phosphoribosyltransferase: upp (PR018_16190).
  UMP => Uridine. UMP + H2O <=> Uridine + Orthophosphate (R00963, EC 3.1.3.5). Catalysed by 5'-nucleotidase / UDP-sugar diphosphatase: PR018_11910.
  Uracil <=> Pseudouridine 5'-phosphate. Uracil + D-Ribose 5-phosphate <=> Pseudouridine 5'-phosphate + H2O (R01055, EC 4.2.1.70). Catalysed by pseudouridylate synthase: PR018_07460.
  dUMP => dUDP. ATP + dUMP <=> ADP + dUDP (R02098, EC 2.7.4.9). Catalysed by dTMP kinase: tmk.
  dUMP => Deoxyuridine. dUMP + H2O <=> Deoxyuridine + Orthophosphate (R02102, EC 3.1.3.5, 3.1.3.89). Catalysed by 5'-nucleotidase: PR018_03875; 5'-nucleotidase / UDP-sugar diphosphatase: PR018_11910.
  Deoxyuridine => dUMP. ATP + Deoxyuridine <=> ADP + dUMP (R02099, EC 2.7.1.21). Catalysed by thymidine kinase: PR018_10175.
  Deoxyuridine <=> Uracil. Deoxyuridine + Orthophosphate <=> Uracil + 2-Deoxy-D-ribose 1-phosphate (R02484, EC 2.4.2.4). Catalysed by thymidine phosphorylase: deoA (PR018_16180).
  dTMP => Thymidine. dTMP + H2O <=> Thymidine + Orthophosphate (R01569, EC 3.1.3.5, 3.1.3.89). Catalysed by 5'-nucleotidase: PR018_03875; 5'-nucleotidase / UDP-sugar diphosphatase: PR018_11910.
  Thymidine => dTMP. ATP + Thymidine <=> ADP + dTMP (R01567, EC 2.7.1.21). Catalysed by thymidine kinase: PR018_10175.
  Thymidine <=> Thymine + 2-Deoxy-D-ribose 1-phosphate. Thymidine + Orthophosphate <=> Thymine + 2-Deoxy-D-ribose 1-phosphate (R01570, EC 2.4.2.4). Catalysed by thymidine phosphorylase: deoA.
  dTTP => dTMP. dTTP + H2O <=> dTMP + Diphosphate (R11323, EC 3.6.1.9, 3.6.1.-). Catalysed by nucleoside triphosphate diphosphatase: mazG (PR018_06235); nucleoside triphosphate pyrophosphatase: PR018_12725, PR018_15630.
  Ureidoacrylate => Aminoacrylate + Carbamate. Ureidoacrylate + H2O <=> Aminoacrylate + Carbamate (R09980, EC 3.5.1.110). Catalysed by ureidoacrylate peracid hydrolase: PR018_20555, PR018_20975.
  UTP => UMP. UTP + H2O <=> UMP + Diphosphate (R00662, EC 3.6.1.9, 3.6.1.-). Catalysed by nucleoside triphosphate diphosphatase: mazG; nucleoside triphosphate pyrophosphatase: PR018_12725, PR018_15630.
  CTP => CMP. CTP + H2O <=> CMP + Diphosphate (R00515, EC 3.6.1.9, 3.6.1.-). Catalysed by nucleoside triphosphate diphosphatase: mazG; nucleoside triphosphate pyrophosphatase: PR018_12725, PR018_15630.
  Cytosine => Uracil. Cytosine + H2O <=> Uracil + Ammonia (R00974, EC 3.5.4.1). Catalysed by cytosine/creatinine deaminase: PR018_11050, PR018_27830, PR018_28020.
  CMP => Cytidine. CMP + H2O <=> Cytidine + Orthophosphate (R00511, EC 3.1.3.5). Catalysed by 5'-nucleotidase / UDP-sugar diphosphatase: PR018_11910.
  CMP <=> CDP. ATP + CMP <=> ADP + CDP (R00512, EC 2.7.4.25). Catalysed by CMP/dCMP kinase: cmk (PR018_13420).
  dCMP => Deoxycytidine. dCMP + H2O <=> Deoxycytidine + Orthophosphate (R01664, EC 3.1.3.5, 3.1.3.89). Catalysed by 5'-nucleotidase: PR018_03875; 5'-nucleotidase / UDP-sugar diphosphatase: PR018_11910.
  dCMP <=> dCDP. ATP + dCMP <=> ADP + dCDP (R01665, EC 2.7.4.25). Catalysed by CMP/dCMP kinase: cmk.
  2'-Deoxy-5-hydroxymethylcytidine-5'-diphosphate => 2'-Deoxy-5-hydroxymethylcytidine-5'-triphosphate. 2'-Deoxy-5-hydroxymethylcytidine-5'-diphosphate + ATP <=> 2'-Deoxy-5-hydroxymethylcytidine-5'-triphosphate + ADP (R00139, EC 2.7.4.6). Catalysed by nucleoside-diphosphate kinase: ndk.
  Deoxycytidine => Deoxyuridine. Deoxycytidine + H2O <=> Deoxyuridine + Ammonia (R02485, EC 3.5.4.5). Catalysed by cytidine deaminase: PR018_16165.
  dCTP => dUTP. dCTP + H2O <=> dUTP + Ammonia (R02325, EC 3.5.4.13). Catalysed by dCTP deaminase: PR018_00665.
  Cytidine => Uridine. Cytidine + H2O <=> Uridine + Ammonia (R01878, EC 3.5.4.5). Catalysed by cytidine deaminase: PR018_16165.
  5-Methylcytosine => Thymine. 5-Methylcytosine + H2O <=> Thymine + Ammonia (R01411, EC 3.5.4.1). Catalysed by cytosine/creatinine deaminase: PR018_11050, PR018_27830, PR018_28020.
  2',3'-Cyclic UMP => 3'-UMP. 2',3'-Cyclic UMP + H2O <=> 3'-UMP (R03538, EC 3.1.4.16). Catalysed by 2',3'-cyclic-nucleotide 2'-phosphodiesterase / 3'-nucleotidase: PR018_05785; 2',3'-cyclic-nucleotide 2'-phosphodiesterase: PR018_11575.
  3'-UMP => Uridine. 3'-UMP + H2O <=> Uridine + Orthophosphate (R01877, EC 3.1.3.6). Catalysed by 2',3'-cyclic-nucleotide 2'-phosphodiesterase / 3'-nucleotidase: PR018_05785.
  2',3'-Cyclic CMP => 3'-CMP. 2',3'-Cyclic CMP + H2O <=> 3'-CMP (R03929, EC 3.1.4.16). Catalysed by 2',3'-cyclic-nucleotide 2'-phosphodiesterase / 3'-nucleotidase: PR018_05785; 2',3'-cyclic-nucleotide 2'-phosphodiesterase: PR018_11575.
  3'-CMP => Cytidine. 3'-CMP + H2O <=> Cytidine + Orthophosphate (R02370, EC 3.1.3.6). Catalysed by 2',3'-cyclic-nucleotide 2'-phosphodiesterase / 3'-nucleotidase: PR018_05785.

Compounds on the reference map, across all species
UDP; DNA; RNA; CMP; CTP; L-Glutamine; UTP; Urea; beta-Alanine; UMP; Uracil; CDP; 5-Phospho-alpha-D-ribose 1-diphosphate; Carbamoyl phosphate; Thymine; Thymidine; 3-Oxopropanoate; dCMP; Orotate; Uridine; (S)-Dihydroorotate; dTDP; dTMP; dUMP; Cytosine; Malonate; 5,6-Dihydrouracil; N-Carbamoyl-L-aspartate; dCTP; dTTP; dUTP; Cytidine; Deoxyuridine; 2-Deoxy-D-ribose 1-phosphate; dCDP; Barbiturate; Deoxycytidine; 3',5'-Cyclic CMP; 3-Hydroxypropanoate; Orotidine 5'-phosphate; Pseudouridine 5'-phosphate; (R)-3-Amino-2-methylpropanoate; dUDP; 3'-UMP; Carbamate; Pseudouridine; Methylmalonate; 2',3'-Cyclic CMP; 2',3'-Cyclic UMP; 5-Methylcytosine; 3-Ureidopropionate; 5-Hydroxymethyldeoxycytidylate; 5-Methylbarbiturate; 3'-CMP; P1,P4-Bis(5'-uridyl) tetraphosphate; 2'-Deoxy-5-hydroxymethylcytidine-5'-diphosphate; 2'-Deoxy-5-hydroxymethylcytidine-5'-triphosphate; 3-Oxo-3-ureidopropanoate; (Z)-3-Ureidoacrylate peracid; (Z)-3-Peroxyaminoacrylate; Aminoacrylate; Ureidoacrylate; 3-Oxo-3-ureidoisobutyrate; (R)-5,6-Dihydrothymine; (R)-3-Ureidoisobutyrate; 3',5'-Cyclic UMP

Modules complete in this genome
  Pyrimidine degradation, uracil => beta-alanine, thymine => 3-aminoisobutanoate (M00046)
  Pyrimidine ribonucleotide biosynthesis, UMP => UDP/UTP,CDP/CTP (M00052)

Related pathways
  Pentose phosphate pathway; Arginine biosynthesis; Alanine, aspartate and glutamate metabolism; Valine, leucine and isoleucine degradation; beta-Alanine metabolism
